Peroxisome - Fusarium falciforme
KEGG pathway ffc04146
Organism: Fusarium falciforme (Eukaryotes > Fungi > Ascomycetes > Sordariomycetes)
Projected from a reference pathway through KEGG orthologs, so not all of it need apply to this organism.
Class: Cellular Processes > Transport and catabolism

Interactions and regulation (reference wiring, genes placed by orthology):
- NCS54_00554300 [PEX1] is linked to NCS54_01030900 [PEX6] (relation type not given).
- NCS54_00248800 [PEX7] is linked to NCS54_00068200 [PEX5] (relation type not given).
- NCS54_00068200 [PEX5] is linked to NCS54_00304300 [PEX14] (relation type not given).
- NCS54_00145600 [PEX13] is linked to NCS54_00304300 [PEX14] (relation type not given).

Genes:
- NCS54_00447000: Peroxisomal membrane protein PEX16 [K13335]
- NCS54_00570800: Hypothetical protein [K13336]
- NCS54_00691400: Hypothetical protein [K13337]
- NCS54_00554300: Peroxin-1 [K13338; EC 3.6.4.-]
- NCS54_01030900: Peroxisomal biogenesis factor 6 [K13339; EC 3.6.4.-]
- NCS54_00248800: Peroxin-7 [K13341]
- NCS54_00068200: Hypothetical protein [K13342]
- NCS54_00304300: Peroxisomal membrane protein PEX14 [K13343]
- NCS54_00145600: Peroxin-13 [K13344]
- NCS54_00261200: Peroxin-12 [K13345]
- NCS54_00551400: Hypothetical protein [K13346; EC 2.3.2.27]
- NCS54_00152100: Peroxisomal biogenesis factor 2 [K06664; EC 2.3.2.27, 2.3.2.36]
- NCS54_00134000: Protein SYM1 [K13348]
- NCS54_00088500: Hypothetical protein [K13350]
- NCS54_00302400: Hypothetical protein [K13352]
- NCS54_00122100: Hypothetical protein [K13354]
- NCS54_01052100: Hypothetical protein [K13354]
- NCS54_01054000: Hypothetical protein [K13354]
- NCS54_01137200: Hypothetical protein [K01796; EC 5.1.99.4]
- NCS54_00321400: Hypothetical protein [K00477; EC 1.14.11.18]
- NCS54_00683700: Hypothetical protein [K00477; EC 1.14.11.18]
- NCS54_00864700: Hypothetical protein [K00477; EC 1.14.11.18]
- NCS54_01169000: Hypothetical protein [K00477; EC 1.14.11.18]
- NCS54_01257300: Hypothetical protein [K00477; EC 1.14.11.18]
- NCS54_00916600: Acyl-coenzyme
- NCS54_00655600: Acetyl-CoA C-acetyltransferase [K08764; EC 2.3.1.176]
- NCS54_00295200: Acetyl-CoA C-acetyltransferase [K07513; EC 2.3.1.16]
- NCS54_00362600: Acetyl-CoA C-acetyltransferase [K07513; EC 2.3.1.16]
- NCS54_00748100: Putative acetyl-CoA C-acyltransferase precursor [K07513; EC 2.3.1.16]
- NCS54_00798400: Acetyl-CoA C-acetyltransferase [K07513; EC 2.3.1.16]
- NCS54_01231400: Acetyl-CoA C-acetyltransferase [K07513; EC 2.3.1.16]
- NCS54_00110400: 2,4-dienoyl-CoA reductase ((3E)-enoyl-CoA-producing) [K13237; EC 1.3.1.124]
- NCS54_01361200: 2,4-dienoyl-CoA reductase ((3E)-enoyl-CoA-producing) [K13237; EC 1.3.1.124]
- NCS54_00712200: Hypothetical protein [K12663; EC 5.3.3.21]
- NCS54_00032300: Hypothetical protein [K15628; EC 7.6.2.4]
- (ALD),: peroxisomal long-chain fatty acid import protein [EC:7.6.2.4]
- NCS54_00536700: ABC transporter domain-containing protein [K15628; EC 7.6.2.4]
- NCS54_00041300: AMP-binding domain-containing protein [K01897; EC 6.2.1.3]
- NCS54_00413500: AMP-binding domain-containing protein [K01897; EC 6.2.1.3]
- NCS54_00640000: AMP-binding domain-containing protein [K01897; EC 6.2.1.3]
- NCS54_00949500: Hypothetical protein [K13239; EC 5.3.3.8]
- NCS54_01035900: Hypothetical protein [K13239; EC 5.3.3.8]
- NCS54_01361400: Hypothetical protein [K13239; EC 5.3.3.8]
- NCS54_01033300: NAD(+) diphosphatase [K03426; EC 3.6.1.22]
- NCS54_00125500: Carn-acyltransf domain-containing protein [K00624; EC 2.3.1.7]
- NCS54_01265600: Carn-acyltransf domain-containing protein [K00624; EC 2.3.1.7]
- NCS54_01178300: Mevalonate kinase [K00869; EC 2.7.1.36]
- NCS54_00650800: Hypothetical protein [K00830; EC 2.6.1.44, 2.6.1.45, 2.6.1.51]
- NCS54_00007200: DAO domain-containing protein [K00273; EC 1.4.3.3]
- NCS54_00231500: Hypothetical protein [K00273; EC 1.4.3.3]
- NCS54_00341000: DAO domain-containing protein [K00273; EC 1.4.3.3]
- NCS54_00346500: DAO domain-containing protein [K00273; EC 1.4.3.3]
- NCS54_00456200: DAO domain-containing protein [K00273; EC 1.4.3.3]
- NCS54_00480500: Hypothetical protein [K00273; EC 1.4.3.3]
- NCS54_00498900: DAO domain-containing protein [K00273; EC 1.4.3.3]
- NCS54_00895600: D-amino-acid oxidase [K00273; EC 1.4.3.3]
- NCS54_00983300: DAO domain-containing protein [K00273; EC 1.4.3.3]
- NCS54_00983400: DAO domain-containing protein [K00273; EC 1.4.3.3]
- NCS54_01172100: DAO domain-containing protein [K00273; EC 1.4.3.3]
- NCS54_00725200: Isocitrate dehydrogenase [NADP] [K00031; EC 1.1.1.42]
- NCS54_00341100: FAD dependent oxidoreductase [K00306; EC 1.5.3.1, 1.5.3.7]
- NCS54_00385900: DAO domain-containing protein [K00306; EC 1.5.3.1, 1.5.3.7]
- NCS54_00474600: DAO domain-containing protein [K00306; EC 1.5.3.1, 1.5.3.7]
- NCS54_00614700: DAO domain-containing protein [K00306; EC 1.5.3.1, 1.5.3.7]
- NCS54_00637000: DAO domain-containing protein [K00306; EC 1.5.3.1, 1.5.3.7]
- NCS54_00868100: DAO domain-containing protein [K00306; EC 1.5.3.1, 1.5.3.7]
- NCS54_00938400: DAO domain-containing protein [K00306; EC 1.5.3.1, 1.5.3.7]
- NCS54_00999500: DAO domain-containing protein [K00306; EC 1.5.3.1, 1.5.3.7]
- NCS54_01021300: DAO domain-containing protein [K00306; EC 1.5.3.1, 1.5.3.7]
- NCS54_01255300: DAO domain-containing protein [K00306; EC 1.5.3.1, 1.5.3.7]
- NCS54_01335200: DAO domain-containing protein [K00306; EC 1.5.3.1, 1.5.3.7]
- NCS54_01344600: DAO domain-containing protein [K00306; EC 1.5.3.1, 1.5.3.7]
- NCS54_01486300: DAO domain-containing protein [K00306; EC 1.5.3.1, 1.5.3.7]
- NCS54_00128700: Hydroxymethylglutaryl-CoA lyase [K01640; EC 4.1.3.4]
- NCS54_00317000: Hydroxymethylglutaryl-CoA lyase [K01640; EC 4.1.3.4]
- NCS54_01195900: Hydroxymethylglutaryl-CoA lyase [K01640; EC 4.1.3.4]
- NCS54_00494700: FMN hydroxy acid dehydrogenase domain-containing protein [K11517; EC 1.1.3.15]
- NCS54_00752800: FMN hydroxy acid dehydrogenase domain-containing protein [K11517; EC 1.1.3.15]
- NCS54_00912000: FMN hydroxy acid dehydrogenase domain-containing protein [K11517; EC 1.1.3.15]
- NCS54_00205200: Catalase [K03781; EC 1.11.1.6]
- NCS54_00209900: Catalase [K03781; EC 1.11.1.6]
- NCS54_00580700: Catalase [K03781; EC 1.11.1.6]
- NCS54_00612900: Catalase [K03781; EC 1.11.1.6]
- NCS54_00921400: Catalase domain-containing protein [K03781; EC 1.11.1.6]
- NCS54_01210100: Catalase domain-containing protein [K03781; EC 1.11.1.6]
- NCS54_01322700: Catalase domain-containing protein [K03781; EC 1.11.1.6]
- NCS54_01446500: Catalase [K03781; EC 1.11.1.6]
- NCS54_00116200: Thioredoxin domain-containing protein [K11187; EC 1.11.1.24]
- NCS54_00407500: Superoxide dismutase [K04565; EC 1.15.1.1]
- NCS54_00988200: Superoxide dismutase [K04565; EC 1.15.1.1]
- NCS54_00550300: Hypothetical protein [K04564; EC 1.15.1.1]
- NCS54_01075900: Superoxide dismutase [K04564; EC 1.15.1.1]
- NCS54_01243400: Hypothetical protein [K04564; EC 1.15.1.1]
- NCS54_01478300: Superoxide dismutase [K04564; EC 1.15.1.1]
- NCS54_00027200: Xanthine dehydrogenase [K00106; EC 1.17.1.4, 1.17.3.2]
- NCS54_00624000: Hypothetical protein [K00106; EC 1.17.1.4, 1.17.3.2]
